Cell cycle organisation > DNA replication > preinitiation > MCM replicative DNA helicase complex > component MCM5
Malus domestica, MapMan bin assignment (PLAZA 5.0)

Identifier: 13.2.1.2.4
Parent bin: Cell cycle organisation > DNA replication > preinitiation > MCM replicative DNA helicase complex

Genes assigned to this bin (2):
- MD02G1011900
- MD15G1157500
